# Chromatin organisation > post-translational histone modification > histone lysine methylation > COMPASS histone trimethylation complex > component RBL

Organism: Actinidia chinensis
Source: MapMan bin assignment (PLAZA 5.0)

Genes assigned to this bin (1):
- Actinidia18370

Identifier: 12.3.3.1.2
Parent bin: Chromatin organisation > post-translational histone modification > histone lysine methylation > COMPASS histone trimethylation complex
